A KEGG organism pathway
Organism: Ptychodera flava (Eukaryotes > Animals > other Deuterostomes > Hemichordates)
Genes are placed on KEGG's reference pathway by orthology. The organism may not use every step.

Reaction sequence 1
1) Uracil <=> 5,6-Dihydrouracil. 5,6-Dihydrouracil + NADP+ <=> Uracil + NADPH + H+ (R00978, EC 1.3.1.2). Catalysed by dihydropyrimidine dehydrogenase (NADP+): 139138522.
2) 5,6-Dihydrouracil <=> 3-Ureidopropionate. 5,6-Dihydrouracil + H2O <=> 3-Ureidopropionate (R02269, EC 3.5.2.2). Catalysed by dihydropyrimidinase: 139139745.
3) 3-Ureidopropionate => beta-Alanine. 3-Ureidopropionate + H2O <=> beta-Alanine + CO2 + Ammonia (R00905, EC 3.5.1.6). Catalysed by beta-ureidopropionase: 139145834.
4) New starting compound: Thymine <=> (R)-5,6-Dihydrothymine. (R)-5,6-Dihydrothymine + NADP+ <=> Thymine + NADPH + H+ (R01415, EC 1.3.1.2). Catalysed by dihydropyrimidine dehydrogenase (NADP+): 139138522.
5) (R)-5,6-Dihydrothymine <=> (R)-3-Ureidoisobutyrate. (R)-5,6-Dihydrothymine + H2O <=> (R)-3-Ureidoisobutyrate (R03055, EC 3.5.2.2). Catalysed by dihydropyrimidinase: 139139745.
6) (R)-3-Ureidoisobutyrate => (R)-3-Amino-2-methylpropanoate. (R)-3-Ureidoisobutyrate + H2O <=> (R)-3-Amino-2-methylpropanoate + CO2 + Ammonia (R04666, EC 3.5.1.6). Catalysed by beta-ureidopropionase: 139145834.

Reaction sequence 2
1) UDP => dUDP. dUDP + Thioredoxin disulfide + H2O <=> Thioredoxin + UDP (R02018, EC 1.17.4.1). Catalysed by ribonucleoside-diphosphate reductase subunit M1: 139131680; ribonucleoside-diphosphate reductase subunit M2: 139133925, 139139006.
2) dUDP <=> dUTP. ATP + dUDP <=> ADP + dUTP (R02331, EC 2.7.4.6). Catalysed by nucleoside-diphosphate kinase: 139119385, 139131627, 139132996; adenylate/nucleoside-diphosphate kinase: 139141845.
3) dUTP => dUMP. dUTP + H2O <=> dUMP + Diphosphate (R02100, EC 3.6.1.23). Catalysed by dUTP diphosphatase: 139117087.
4) dUMP => dTMP. dUMP + 5,10-Methylenetetrahydrofolate <=> Dihydrofolate + dTMP (R02101, EC 2.1.1.45). Catalysed by thymidylate synthase: 139132547, 139133082.
5) dTMP => dTDP. ATP + dTMP <=> ADP + dTDP (R02094, EC 2.7.4.9). Catalysed by dTMP kinase: 139119282.
6) dTDP <=> dTTP. ATP + dTDP <=> ADP + dTTP (R02093, EC 2.7.4.6). Catalysed by nucleoside-diphosphate kinase: 139119385, 139131627, 139132996; adenylate/nucleoside-diphosphate kinase: 139141845.

Reaction sequence 3
1) UMP <=> UDP. ATP + UMP <=> ADP + UDP (R00158, EC 2.7.4.14). Catalysed by UMP-CMP kinase: 139139361.
2) UDP <=> UTP. ATP + UDP <=> ADP + UTP (R00156, EC 2.7.4.6). Catalysed by nucleoside-diphosphate kinase: 139119385, 139131627, 139132996; adenylate/nucleoside-diphosphate kinase: 139141845.
3) UTP => CTP. ATP + UTP + Ammonia <=> ADP + Orthophosphate + CTP (R00571, EC 6.3.4.2). Catalysed by CTP synthase: 139142160. Alternatively: ATP + UTP + L-Glutamine + H2O <=> ADP + Orthophosphate + CTP + L-Glutamate (R00573, EC 6.3.4.2). Catalysed by CTP synthase: 139142160.
4) CTP <=> CDP. ATP + CDP <=> ADP + CTP (R00570, EC 2.7.4.6). Catalysed by nucleoside-diphosphate kinase: 139119385, 139131627, 139132996; adenylate/nucleoside-diphosphate kinase: 139141845.

Reaction sequence 4
1) ADP => dADP. dADP + Thioredoxin disulfide + H2O <=> Thioredoxin + ADP (R02017, EC 1.17.4.1). Catalysed by ribonucleoside-diphosphate reductase subunit M1: 139131680; ribonucleoside-diphosphate reductase subunit M2: 139133925, 139139006.
2) dADP => dATP. ATP + dADP <=> ADP + dATP (R01137, EC 2.7.4.6). Catalysed by nucleoside-diphosphate kinase: 139119385, 139131627, 139132996; adenylate/nucleoside-diphosphate kinase: 139141845.
3) New starting compound: GDP => dGDP. dGDP + Thioredoxin disulfide + H2O <=> GDP + Thioredoxin (R02019, EC 1.17.4.1). Catalysed by ribonucleoside-diphosphate reductase subunit M1: 139131680; ribonucleoside-diphosphate reductase subunit M2: 139133925, 139139006.
4) dGDP => dGTP. ATP + dGDP <=> ADP + dGTP (R01857, EC 2.7.4.6). Catalysed by nucleoside-diphosphate kinase: 139119385, 139131627, 139132996; adenylate/nucleoside-diphosphate kinase: 139141845.
5) New starting compound: CDP => dCDP. dCDP + Thioredoxin disulfide + H2O <=> Thioredoxin + CDP (R02024, EC 1.17.4.1). Catalysed by ribonucleoside-diphosphate reductase subunit M1: 139131680; ribonucleoside-diphosphate reductase subunit M2: 139133925, 139139006.
6) dCDP <=> dCTP. ATP + dCDP <=> ADP + dCTP (R02326, EC 2.7.4.6). Catalysed by nucleoside-diphosphate kinase: 139119385, 139131627, 139132996; adenylate/nucleoside-diphosphate kinase: 139141845.
7) New starting compound: UDP => dUDP. Reaction R02018 (139131680, 139133925, 139139006), as in step 1 of reaction sequence 2.
8) dUDP <=> dUTP. Reaction R02331 (139119385, 139131627, 139132996, 139141845), as in step 2 of reaction sequence 2.

Reaction sequence 5
1) L-Glutamine => Carbamoyl phosphate. 2 ATP + L-Glutamine + HCO3- + H2O <=> 2 ADP + Orthophosphate + L-Glutamate + Carbamoyl phosphate (R00575, EC 6.3.5.5). Catalysed by carbamoyl-phosphate synthase / aspartate carbamoyltransferase / dihydroorotase: 139133855.
2) Carbamoyl phosphate => N-Carbamoyl-L-aspartate. Carbamoyl phosphate + L-Aspartate <=> Orthophosphate + N-Carbamoyl-L-aspartate (R01397, EC 2.1.3.2). Catalysed by carbamoyl-phosphate synthase / aspartate carbamoyltransferase / dihydroorotase: 139133855.
3) N-Carbamoyl-L-aspartate <=> (S)-Dihydroorotate. (S)-Dihydroorotate + H2O <=> N-Carbamoyl-L-aspartate (R01993, EC 3.5.2.3). Catalysed by carbamoyl-phosphate synthase / aspartate carbamoyltransferase / dihydroorotase: 139133855.
4) (S)-Dihydroorotate <=> Orotate. (S)-Dihydroorotate + Quinone <=> Orotate + Hydroquinone (R01868, EC 1.3.5.2). Catalysed by dihydroorotate dehydrogenase: 139148200.
5) Orotate + 5-Phospho-alpha-D-ribose 1-diphosphate <=> Orotidine 5'-phosphate. Orotidine 5'-phosphate + Diphosphate <=> Orotate + 5-Phospho-alpha-D-ribose 1-diphosphate (R01870, EC 2.4.2.10). Catalysed by uridine monophosphate synthetase: 139116622.
6) Orotidine 5'-phosphate => UMP. Orotidine 5'-phosphate <=> UMP + CO2 (R00965, EC 4.1.1.23). Catalysed by uridine monophosphate synthetase: 139116622.

Further reactions
  UMP => Uridine. UMP + H2O <=> Uridine + Orthophosphate (R00963, EC 3.1.3.5). Catalysed by 5'-nucleotidase: 139120064, 139121639, 139147968, 139151194; 5'-nucleotidase: 139136176, 139142318, 139142544, 139142561, 139142562, 139142563, 139142889, 139143655.
  Uridine => UMP. ATP + Uridine <=> ADP + UMP (R00964, EC 2.7.1.48). Catalysed by uridine kinase: 139133868, 139152829.
  Uracil <=> Pseudouridine 5'-phosphate. Uracil + D-Ribose 5-phosphate <=> Pseudouridine 5'-phosphate + H2O (R01055, EC 4.2.1.70). Catalysed by pseudouridylate synthase / pseudouridine kinase: 139115252.
  Uridine => UMP. UTP + Uridine <=> UDP + UMP (R00967). Catalysed by uridine kinase: 139133868, 139152829.
  Uridine => UMP. GTP + Uridine <=> GDP + UMP (R00968, EC 2.7.1.48). Catalysed by uridine kinase: 139133868, 139152829.
  Uridine => UMP. ITP + Uridine <=> IDP + UMP (R00970). Catalysed by uridine kinase: 139133868, 139152829.
  Uridine <=> Uracil. Uridine + Orthophosphate <=> Uracil + alpha-D-Ribose 1-phosphate (R01876, EC 2.4.2.3). Catalysed by uridine phosphorylase: 139117055, 139134846, 139134847, 139135998.
  Uridine => UMP. dGTP + Uridine <=> dGDP + UMP (R01880). Catalysed by uridine kinase: 139133868, 139152829.
  Uridine => UMP. dTTP + Uridine <=> dTDP + UMP (R02097). Catalysed by uridine kinase: 139133868, 139152829.
  Uridine => UMP. dCTP + Uridine <=> dCDP + UMP (R02327). Catalysed by uridine kinase: 139133868, 139152829.
  Uridine => UMP. dUTP + Uridine <=> dUDP + UMP (R02332). Catalysed by uridine kinase: 139133868, 139152829.
  UDP => UMP. UDP + H2O <=> UMP + Orthophosphate (R00155, EC 3.6.1.5, 3.6.1.6). Catalysed by apyrase: 139119920, 139119925, 139120627; ectonucleoside triphosphate diphosphohydrolase 5/6: 139149784; soluble calcium-activated nucleotidase 1: 139151302; ectonucleoside triphosphate diphosphohydrolase 4: 139120798.
  dUMP => dUDP. ATP + dUMP <=> ADP + dUDP (R02098, EC 2.7.4.9). Catalysed by dTMP kinase: 139119282.
  dUMP => Deoxyuridine. dUMP + H2O <=> Deoxyuridine + Orthophosphate (R02102, EC 3.1.3.5, 3.1.3.89). Catalysed by 5'-nucleotidase: 139120064, 139121639, 139147968, 139151194; 5'-deoxynucleotidase: 139115264; 5'-nucleotidase: 139136176, 139142318, 139142544, 139142561, 139142562, 139142563, 139142889, 139143655.
  Deoxyuridine => dUMP. ATP + Deoxyuridine <=> ADP + dUMP (R02099, EC 2.7.1.21). Catalysed by thymidine kinase: 139147114, 139151637.
  Deoxyuridine <=> Uracil. Deoxyuridine + Orthophosphate <=> Uracil + 2-Deoxy-D-ribose 1-phosphate (R02484, EC 2.4.2.3). Catalysed by uridine phosphorylase: 139117055, 139134846, 139134847, 139135998.
  dTMP => Thymidine. dTMP + H2O <=> Thymidine + Orthophosphate (R01569, EC 3.1.3.5, 3.1.3.89). Catalysed by 5'-nucleotidase: 139120064, 139121639, 139147968, 139151194; 5'-deoxynucleotidase: 139115264; 5'-nucleotidase: 139136176, 139142318, 139142544, 139142561, 139142562, 139142563, 139142889, 139143655.
  Thymidine => dTMP. ATP + Thymidine <=> ADP + dTMP (R01567, EC 2.7.1.21). Catalysed by thymidine kinase: 139147114, 139151637.
  dTDP => dTMP. dTDP + H2O <=> dTMP + Orthophosphate (R02092, EC 3.6.1.5). Catalysed by apyrase: 139119920, 139119925, 139120627.
  dTTP => dTDP. dTTP + H2O <=> dTDP + Orthophosphate (R02095, EC 3.6.1.5). Catalysed by apyrase: 139119920, 139119925, 139120627.
  dTTP => dTMP. dTTP + H2O <=> dTMP + Diphosphate (R11323, EC 3.6.1.9, 3.6.1.-). Catalysed by ectonucleotide pyrophosphatase/phosphodiesterase family member 1/3: 139133143, 139133453, 139133454, 139133455; putative bifunctional nucleoside triphosphate pyrophosphatase / methyltransferase: 139120596, 139141268, 139146244, 139146271.
  UTP => UDP. UTP + H2O <=> UDP + Orthophosphate (R00159, EC 3.6.1.5). Catalysed by apyrase: 139119920, 139119925, 139120627.
  UTP => UMP. UTP + H2O <=> UMP + Diphosphate (R00662, EC 3.6.1.9, 3.6.1.-). Catalysed by ectonucleotide pyrophosphatase/phosphodiesterase family member 1/3: 139133143, 139133453, 139133454, 139133455; putative bifunctional nucleoside triphosphate pyrophosphatase / methyltransferase: 139120596, 139141268, 139146244, 139146271.
  CTP => CMP. CTP + H2O <=> CMP + Diphosphate (R00515, EC 3.6.1.9, 3.6.1.-). Catalysed by ectonucleotide pyrophosphatase/phosphodiesterase family member 1/3: 139133143, 139133453, 139133454, 139133455; putative bifunctional nucleoside triphosphate pyrophosphatase / methyltransferase: 139120596, 139141268, 139146244, 139146271.
  Cytidine => CMP. ATP + Cytidine <=> ADP + CMP (R00513, EC 2.7.1.48). Catalysed by uridine kinase: 139133868, 139152829.
  CMP => Cytidine. CMP + H2O <=> Cytidine + Orthophosphate (R00511, EC 3.1.3.5, 3.1.3.91). Catalysed by 5'-nucleotidase: 139120064, 139121639, 139147968, 139151194; 5'-nucleotidase: 139136176, 139142318, 139142544, 139142561, 139142562, 139142563, 139142889, 139143655; 7-methylguanosine nucleotidase: 139143747.
  Cytidine => CMP. UTP + Cytidine <=> UDP + CMP (R00516). Catalysed by uridine kinase: 139133868, 139152829.
  CMP <=> CDP. ATP + CMP <=> ADP + CDP (R00512, EC 2.7.4.14). Catalysed by UMP-CMP kinase: 139139361.
  CDP => CMP. CDP + H2O <=> CMP + Orthophosphate (R00514, EC 3.6.1.5). Catalysed by apyrase: 139119920, 139119925, 139120627.
  dCTP => dCMP. dCTP + H2O <=> dCMP + Diphosphate (R01668, EC 3.6.1.12). Catalysed by dCTP diphosphatase: 139145369.
  dCMP => dUMP. dCMP + H2O <=> dUMP + Ammonia (R01663, EC 3.5.4.12). Catalysed by dCMP deaminase: 139131483.
  dCMP => Deoxycytidine. dCMP + H2O <=> Deoxycytidine + Orthophosphate (R01664, EC 3.1.3.5, 3.1.3.89). Catalysed by 5'-nucleotidase: 139120064, 139121639, 139147968, 139151194; 5'-deoxynucleotidase: 139115264; 5'-nucleotidase: 139136176, 139142318, 139142544, 139142561, 139142562, 139142563, 139142889, 139143655.
  dCMP <=> dCDP. ATP + dCMP <=> ADP + dCDP (R01665, EC 2.7.4.14). Catalysed by UMP-CMP kinase: 139139361.
  2'-Deoxy-5-hydroxymethylcytidine-5'-diphosphate => 2'-Deoxy-5-hydroxymethylcytidine-5'-triphosphate. 2'-Deoxy-5-hydroxymethylcytidine-5'-diphosphate + ATP <=> 2'-Deoxy-5-hydroxymethylcytidine-5'-triphosphate + ADP (R00139, EC 2.7.4.6). Catalysed by nucleoside-diphosphate kinase: 139119385, 139131627, 139132996.
  Deoxycytidine => Deoxyuridine. Deoxycytidine + H2O <=> Deoxyuridine + Ammonia (R02485, EC 3.5.4.5). Catalysed by cytidine deaminase: 139130919, 139137708, 139137709, 139145656.
  Cytidine => CMP. GTP + Cytidine <=> GDP + CMP (R00517, EC 2.7.1.48). Catalysed by uridine kinase: 139133868, 139152829.
  Cytidine => CMP. dATP + Cytidine <=> dADP + CMP (R01548). Catalysed by uridine kinase: 139133868, 139152829.
  Cytidine => Uridine. Cytidine + H2O <=> Uridine + Ammonia (R01878, EC 3.5.4.5). Catalysed by cytidine deaminase: 139130919, 139137708, 139137709, 139145656.
  Cytidine => CMP. dGTP + Cytidine <=> dGDP + CMP (R02091). Catalysed by uridine kinase: 139133868, 139152829.
  Cytidine => CMP. dCTP + Cytidine <=> dCDP + CMP (R02371). Catalysed by uridine kinase: 139133868, 139152829.
  Cytidine => CMP. dUTP + Cytidine <=> dUDP + CMP (R02372). Catalysed by uridine kinase: 139133868, 139152829.
  CTP => CDP. CTP + H2O <=> CDP + Orthophosphate (R00569, EC 3.6.1.5). Catalysed by apyrase: 139119920, 139119925, 139120627.
  P1,P4-Bis(5'-uridyl) tetraphosphate => UTP. P1,P4-Bis(5'-uridyl) tetraphosphate + H2O <=> UTP + UMP (R00969, EC 3.6.1.17). Catalysed by bis(5'-nucleosidyl)-tetraphosphatase: 139121076.
  Pseudouridine => Pseudouridine 5'-phosphate. ATP + Pseudouridine <=> ADP + Pseudouridine 5'-phosphate (R03315, EC 2.7.1.83). Catalysed by pseudouridylate synthase / pseudouridine kinase: 139115252.

Name of this pathway: Pyrimidine metabolism - Ptychodera flava
KEGG pathway pfll00240
Class: Metabolism > Nucleotide metabolism

Modules complete in this genome
  Pyrimidine degradation, uracil => beta-alanine, thymine => 3-aminoisobutanoate (M00046)
  Pyrimidine ribonucleotide biosynthesis, UMP => UDP/UTP,CDP/CTP (M00052)
  Deoxyribonucleotide biosynthesis, ADP/GDP/CDP/UDP => dATP/dGTP/dCTP/dUTP (M00053)
  Pyrimidine deoxyribonucleotide biosynthesis, UDP => dTTP (M00938)
